A KEGG organism pathway
Organism: Salinimicrobium tongyeongense (Prokaryotes > Bacteria > Bacteroidota > Salinimicrobium)
Genes are placed on KEGG's reference pathway by orthology. The organism may not use every step.
Only part of this genome's gene assignments is listed here.

[Reactions]
UDP-N-acetyl-alpha-D-glucosamine => UDP-N-acetyl-3-(1-carboxyvinyl)-D-glucosamine. Phosphoenolpyruvate + UDP-N-acetyl-alpha-D-glucosamine <=> UDP-N-acetyl-3-(1-carboxyvinyl)-D-glucosamine + Orthophosphate (R00660, EC 2.5.1.7). Catalysed by UDP-N-acetylglucosamine 1-carboxyvinyltransferase: murA (JRG66_02405).
UDP-N-acetyl-3-(1-carboxyvinyl)-D-glucosamine => UDP-N-acetylmuramate. UDP-N-acetylmuramate + NAD+ <=> UDP-N-acetyl-3-(1-carboxyvinyl)-D-glucosamine + NADH + H+ (R03191, EC 1.3.1.98). Catalysed by UDP-N-acetylmuramate dehydrogenase: murB (JRG66_10525).
UDP-N-acetylmuramoyl-L-alanine => UDP-N-acetylmuramoyl-L-alanyl-D-glutamate. ATP + UDP-N-acetylmuramoyl-L-alanine + D-Glutamate <=> ADP + Orthophosphate + UDP-N-acetylmuramoyl-L-alanyl-D-glutamate (R02783, EC 6.3.2.9). Catalysed by UDP-N-acetylmuramoylalanine--D-glutamate ligase: JRG66_04320.
UDP-N-acetylmuramoyl-L-alanyl-gamma-D-glutamyl-L-lysine + D-Alanyl-D-alanine => UDPMurNAc(oyl-L-Ala-D-gamma-Glu-L-Lys-D-Ala-D-Ala). ATP + UDP-N-acetylmuramoyl-L-alanyl-gamma-D-glutamyl-L-lysine + D-Alanyl-D-alanine <=> ADP + Orthophosphate + UDPMurNAc(oyl-L-Ala-D-gamma-Glu-L-Lys-D-Ala-D-Ala) (R04573, EC 6.3.2.10). Catalysed by UDP-N-acetylmuramoyl-tripeptide--D-alanyl-D-alanine ligase: murF (JRG66_09785).
UDPMurNAc(oyl-L-Ala-D-gamma-Glu-L-Lys-D-Ala-D-Ala) + di-trans,poly-cis-Undecaprenyl phosphate => MurAc(oyl-L-Ala-D-gamma-Glu-L-Lys-D-Ala-D-Ala)-diphospho-undecaprenol. UDPMurNAc(oyl-L-Ala-D-gamma-Glu-L-Lys-D-Ala-D-Ala) + di-trans,poly-cis-Undecaprenyl phosphate <=> UMP + MurAc(oyl-L-Ala-D-gamma-Glu-L-Lys-D-Ala-D-Ala)-diphospho-undecaprenol (R05629, EC 2.7.8.13). Catalysed by phospho-N-acetylmuramoyl-pentapeptide-transferase: JRG66_04325.
MurAc(oyl-L-Ala-D-gamma-Glu-L-Lys-D-Ala-D-Ala)-diphospho-undecaprenol => Undecaprenyl-diphospho-N-acetylmuramoyl-(N-acetylglucosamine)-L-alanyl-gamma-D-glutamyl-L-lysyl-D-alanyl-D-alanine. MurAc(oyl-L-Ala-D-gamma-Glu-L-Lys-D-Ala-D-Ala)-diphospho-undecaprenol + UDP-N-acetyl-alpha-D-glucosamine <=> Undecaprenyl-diphospho-N-acetylmuramoyl-(N-acetylglucosamine)-L-alanyl-gamma-D-glutamyl-L-lysyl-D-alanyl-D-alanine + UDP (R05662, EC 2.4.1.227). Catalysed by UDP-N-acetylglucosamine--N-acetylmuramyl-(pentapeptide) pyrophosphoryl-undecaprenol N-acetylglucosamine transferase: murG (JRG66_04310).
UDP-N-acetylmuramoyl-L-alanyl-D-glutamate => UDP-N-acetylmuramoyl-L-alanyl-gamma-D-glutamyl-meso-2,6-diaminopimelate. ATP + UDP-N-acetylmuramoyl-L-alanyl-D-glutamate + meso-2,6-Diaminoheptanedioate <=> ADP + Orthophosphate + UDP-N-acetylmuramoyl-L-alanyl-gamma-D-glutamyl-meso-2,6-diaminopimelate (R02788, EC 6.3.2.13). Catalysed by UDP-N-acetylmuramoyl-L-alanyl-D-glutamate--2,6-diaminopimelate ligase: JRG66_04330.
UDP-N-acetylmuramoyl-L-alanyl-gamma-D-glutamyl-meso-2,6-diaminopimelate + D-Alanyl-D-alanine => UDP-N-acetylmuramoyl-L-alanyl-D-glutamyl-6-carboxy-L-lysyl-D-alanyl-D-alanine. ATP + UDP-N-acetylmuramoyl-L-alanyl-gamma-D-glutamyl-meso-2,6-diaminopimelate + D-Alanyl-D-alanine <=> ADP + Orthophosphate + UDP-N-acetylmuramoyl-L-alanyl-D-glutamyl-6-carboxy-L-lysyl-D-alanyl-D-alanine (R04617, EC 6.3.2.10). Catalysed by UDP-N-acetylmuramoyl-tripeptide--D-alanyl-D-alanine ligase: murF.
UDP-N-acetylmuramoyl-L-alanyl-D-glutamyl-6-carboxy-L-lysyl-D-alanyl-D-alanine + di-trans,poly-cis-Undecaprenyl phosphate => Undecaprenyl-diphospho-N-acetylmuramoyl-L-alanyl-D-glutamyl-meso-2,6-diaminopimeloyl-D-alanyl-D-alanine. UDP-N-acetylmuramoyl-L-alanyl-D-glutamyl-6-carboxy-L-lysyl-D-alanyl-D-alanine + di-trans,poly-cis-Undecaprenyl phosphate <=> UMP + Undecaprenyl-diphospho-N-acetylmuramoyl-L-alanyl-D-glutamyl-meso-2,6-diaminopimeloyl-D-alanyl-D-alanine (R05630, EC 2.7.8.13). Catalysed by phospho-N-acetylmuramoyl-pentapeptide-transferase: JRG66_04325.
Undecaprenyl-diphospho-N-acetylmuramoyl-L-alanyl-D-glutamyl-meso-2,6-diaminopimeloyl-D-alanyl-D-alanine => Undecaprenyl-diphospho-N-acetylmuramoyl-(N-acetylglucosamine)-L-alanyl-D-glutamyl-meso-2,6-diaminopimeloyl-D-alanyl-D-alanine. Undecaprenyl-diphospho-N-acetylmuramoyl-L-alanyl-D-glutamyl-meso-2,6-diaminopimeloyl-D-alanyl-D-alanine + UDP-N-acetyl-alpha-D-glucosamine <=> Undecaprenyl-diphospho-N-acetylmuramoyl-(N-acetylglucosamine)-L-alanyl-D-glutamyl-meso-2,6-diaminopimeloyl-D-alanyl-D-alanine + UDP (R05032, EC 2.4.1.227). Catalysed by UDP-N-acetylglucosamine--N-acetylmuramyl-(pentapeptide) pyrophosphoryl-undecaprenol N-acetylglucosamine transferase: murG.
UDP-N-acetyl-3-(1-carboxyvinyl)-D-glucosamine => UDP-N-acetylmuramate. UDP-N-acetylmuramate + NADP+ <=> UDP-N-acetyl-3-(1-carboxyvinyl)-D-glucosamine + NADPH + H+ (R03192, EC 1.3.1.98). Catalysed by UDP-N-acetylmuramate dehydrogenase: murB.
D-Alanine <=> D-Alanyl-D-alanine. ATP + 2 D-Alanine <=> ADP + Orthophosphate + D-Alanyl-D-alanine (R01150, EC 6.3.2.4). Catalysed by D-alanine-D-alanine ligase: JRG66_10610.
trans,trans-Farnesyl diphosphate => di-trans,poly-cis-Undecaprenyl diphosphate. trans,trans-Farnesyl diphosphate + 8 Isopentenyl diphosphate <=> di-trans,poly-cis-Undecaprenyl diphosphate + 8 Diphosphate (R06447, EC 2.5.1.31). Catalysed by undecaprenyl diphosphate synthase: JRG66_05205.
di-trans,poly-cis-Undecaprenyl diphosphate => di-trans,poly-cis-Undecaprenyl phosphate. di-trans,poly-cis-Undecaprenyl diphosphate + H2O <=> di-trans,poly-cis-Undecaprenyl phosphate + Orthophosphate (R05627, EC 3.6.1.27). Catalysed by undecaprenyl-diphosphatase: JRG66_05805; undecaprenyl-diphosphatase: JRG66_10440.

[Other genes on the map]
JRG66_04335: transpeptidase family protein [K03587; EC 3.4.16.4]
JRG66_04315: FtsW\/RodA\/SpoVE family cell cycle protein [K03588; EC 2.4.99.28]
mtgA (JRG66_07765): monofunctional biosynthetic peptidoglycan transglycosylase [K03814; EC 2.4.99.28]
JRG66_06945: transglycosylase domain-containing protein [K05366; EC 2.4.99.28, 3.4.16.4]
JRG66_14005: transglycosylase domain-containing protein [K05366; EC 2.4.99.28, 3.4.16.4]
mrdA (JRG66_09530): penicillin-binding protein 2 [K05515; EC 3.4.16.4]
JRG66_09525: rod shape-determining protein RodA [K05837; EC 2.4.99.28]
dacB (JRG66_10260): D-alanyl-D-alanine carboxypeptidase\/D-alanyl-D-alanine-endopeptidase [K07259; EC 3.4.16.4, 3.4.21.-]

The pathway described above: Peptidoglycan biosynthesis - Salinimicrobium tongyeongense
KEGG pathway sahn00550
Class: Metabolism > Glycan biosynthesis and metabolism
